Methanogenesis from CO(2) in Methanobacterium lacus

Class: One-carbon metabolism. Proteins placed by automatic annotation (unreviewed entries).

Sub-pathway: 5,10-methenyl-5,6,7,8-tetrahydromethanopterin from CO(2)
Step 1 of 3: formylmethanofuran dehydrogenase (EC 1.2.7.12). Genes: Metbo_2508 (F0T787)
  N-formylmethanofuran + 2 oxidized [2Fe-2S]-[ferredoxin] + H2O = methanofuran + 2 reduced [2Fe-2S]-[ferredoxin] + CO2 + H(+) [RHEA:19841]
Step 2 of 3: formylmethanofuran--tetrahydromethanopterin N-formyltransferase (EC 2.3.1.101). Genes: ftr (Metbo_0252, F0T892)
  N-formylmethanofuran + 5,6,7,8-tetrahydromethanopterin + H(+) = N(5)-formyl-5,6,7,8-tetrahydromethanopterin + methanofuran [RHEA:18061]
Step 3 of 3: methenyltetrahydromethanopterin cyclohydrolase (EC 3.5.4.27). Genes: mch (Metbo_2195, F0TCE2)
  5,10-methenyl-5,6,7,8-tetrahydromethanopterin + H2O = N(5)-formyl-5,6,7,8-tetrahydromethanopterin + H(+) [RHEA:19053]

Sub-pathway: 5,10-methylene-5,6,7,8-tetrahydromethanopterin from 5,10-methenyl-5,6,7,8-tetrahydromethanopterin (coenzyme F420 route)
Step 1 of 1: methylenetetrahydromethanopterin dehydrogenase (EC 1.5.98.1). Genes: mtd (Metbo_0080, F0T7A4)
  5,10-methylenetetrahydromethanopterin + oxidized coenzyme F420-(gamma-L-Glu)(n) + 2 H(+) = 5,10-methenyl-5,6,7,8-tetrahydromethanopterin + reduced coenzyme F420-(gamma-L-Glu)(n) [RHEA:16721]

Sub-pathway: methyl-coenzyme M from 5,10-methylene-5,6,7,8-tetrahydromethanopterin
Step 1 of 2: 5,10-methylenetetrahydromethanopterin reductase (EC 1.5.98.2). Genes: mer (Metbo_0510, F0T9L4)
  5-methyl-5,6,7,8-tetrahydromethanopterin + oxidized coenzyme F420-(gamma-L-Glu)(n) + H(+) = 5,10-methylenetetrahydromethanopterin + reduced coenzyme F420-(gamma-L-Glu)(n) [RHEA:21144]
Step 2 of 2: tetrahydromethanopterin S-methyltransferase (EC 7.2.1.4). Genes: mtrE (Metbo_0354, F0T8R4), mtrD (Metbo_0355, F0T8R5), mtrC (Metbo_0356, F0T8R6), mtrB (Metbo_0357, F0T8R7), mtrA (Metbo_0358, F0T8R8), mtrF (Metbo_0359, F0T8R9), mtrG (Metbo_0360, F0T8S0), mtrH (Metbo_0361, F0T8S1)
  5-methyl-5,6,7,8-tetrahydromethanopterin + coenzyme M + 2 Na(+)(in) = 5,6,7,8-tetrahydromethanopterin + methyl-coenzyme M + 2 Na(+)(out) [RHEA:53492]
